L-serine biosynthesis in Flavobacterium terrae

Class: Amino-acid biosynthesis. Proteins placed by automatic annotation (unreviewed entries).

Sub-pathway: L-serine from 3-phospho-D-glycerate
Step 2 of 3: phosphoserine transaminase (EC 2.6.1.52). Genes: serC (SAMN05444363_2055, A0A1M6EZZ8)
  O-phospho-L-serine + 2-oxoglutarate = 3-phosphooxypyruvate + L-glutamate [RHEA:14329]
  4-(phosphooxy)-L-threonine + 2-oxoglutarate = (R)-3-hydroxy-2-oxo-4-phosphooxybutanoate + L-glutamate [RHEA:16573]
